# Protein modification > glycosylation > O-linked glycosylation > hydroxyproline O-linked glycosylation > hydroxyproline-O-galactosyltransferase (HPGT)

Organism: Lotus japonicus
Source: MapMan bin assignment (MapMan store resource 543)

Genes assigned to this bin (3):
- lotjagi1g1v0277100
- lotjagi2g1v0438300
- lotjagi5g1v0058400

Identifier: 18.1.2.1.2
Parent bin: Protein modification > glycosylation > O-linked glycosylation > hydroxyproline O-linked glycosylation
